L-lysine biosynthesis via DAP pathway in Aliiroseovarius pelagivivens

Class: Amino-acid biosynthesis. Proteins placed by automatic annotation (unreviewed entries).

Sub-pathway: (S)-tetrahydrodipicolinate from L-aspartate
Step 1 of 4: aspartate kinase (EC 2.7.2.4). Genes: ALP8811_00587 (A0A2R8AIA1)
  L-aspartate + ATP = 4-phospho-L-aspartate + ADP [RHEA:23776]
Step 2 of 4: aspartate-semialdehyde dehydrogenase (EC 1.2.1.11). Genes: asd2 (ALP8811_00100, A0A2R8AGG5)
  L-aspartate 4-semialdehyde + phosphate + NADP(+) = 4-phospho-L-aspartate + NADPH + H(+) [RHEA:24284]
Step 3 of 4: 4-hydroxy-tetrahydrodipicolinate synthase (EC 4.3.3.7). Genes: dapA_2 (ALP8811_02576, A0A2R8AS02)
  L-aspartate 4-semialdehyde + pyruvate = (2S,4S)-4-hydroxy-2,3,4,5-tetrahydrodipicolinate + H2O + H(+) [RHEA:34171]
Step 4 of 4: 4-hydroxy-tetrahydrodipicolinate reductase (EC 1.17.1.8). Genes: dapB (ALP8811_03220, A0A2R8ATG3)
  (S)-2,3,4,5-tetrahydrodipicolinate + NADP(+) + H2O = (2S,4S)-4-hydroxy-2,3,4,5-tetrahydrodipicolinate + NADPH + H(+) [RHEA:35331]
  (S)-2,3,4,5-tetrahydrodipicolinate + NAD(+) + H2O = (2S,4S)-4-hydroxy-2,3,4,5-tetrahydrodipicolinate + NADH + H(+) [RHEA:35323]

Sub-pathway: LL-2,6-diaminopimelate from (S)-tetrahydrodipicolinate (succinylase route)
Step 1 of 3: 2,3,4,5-tetrahydropyridine-2,6-dicarboxylate N-succinyltransferase (EC 2.3.1.117). Genes: dapD (ALP8811_03198, A0A2R8ATR7)
  (S)-2,3,4,5-tetrahydrodipicolinate + succinyl-CoA + H2O = (S)-2-succinylamino-6-oxoheptanedioate + CoA [RHEA:17325]
Step 3 of 3: succinyl-diaminopimelate desuccinylase (EC 3.5.1.18). Genes: dapE_1 (ALP8811_00321, A0A2R8AHJ8), dapE_2 (ALP8811_03192, A0A2R8AT79)
  N-succinyl-(2S,6S)-2,6-diaminopimelate + H2O = (2S,6S)-2,6-diaminopimelate + succinate [RHEA:22608]

Sub-pathway: DL-2,6-diaminopimelate from LL-2,6-diaminopimelate
Step 1 of 1: diaminopimelate epimerase (EC 5.1.1.7). Genes: dapF (ALP8811_03062, A0A2R8ASU3)
  (2S,6S)-2,6-diaminopimelate = meso-2,6-diaminopimelate [RHEA:15393]

Sub-pathway: L-lysine from DL-2,6-diaminopimelate
Step 1 of 1: diaminopimelate decarboxylase (EC 4.1.1.20). Genes: lysA (ALP8811_00129, A0A2R8AH30)
  meso-2,6-diaminopimelate + H(+) = L-lysine + CO2 [RHEA:15101]
